Pentose phosphate pathway in Borrelia recurrentis (strain A1)
Subsystem of Path2Models BMID000000140301, a genome-scale metabolic model of Borrelia recurrentis (strain A1). It holds 12 reactions and 16 genes.
The model assigns no subsystems; reactions are grouped by the KEGG pathway of their KEGG reaction, so a group may be only a fragment of its pathway. Arrows are two-way because the pipeline did not curate directions.

reaction | equation | compartment | EC | gene rule | PMID
MNXR2184_i: D-fructose-1,6-bisphosphate D-glyceraldehyde-3-phosphate-lyase (glycerone-phosphate-forming) | D-fructofuranose 1,6-bisphosphate(4-) <=> D-glyceraldehyde 3-phosphate + glycerone phosphate | intracellular | 4.1.2.13 | BRE_446 or MetaCyc_GJIA_446_MONOMER | -
MNXR6972_i: D-glyceraldehyde 3-phosphate:NADP+ oxidoreductase | H2O + NADP(+) + D-glyceraldehyde 3-phosphate <=> 2 H(+) + 3-phospho-D-glycerate + NADPH | intracellular | 1.2.1.9 | MetaCyc_GJIA_60_MONOMER | -
MNXR39694_i: ATP:D-fructose-6-phosphate 1-phosphotransferase | H(+) + D-fructofuranose 1,6-bisphosphate(4-) + ADP <=> ATP + beta-D-fructofuranose 6-phosphate(2-) | intracellular | 2.7.1.11 | BRE_733 | -
MNXR35757_i: alpha-D-Glucose 6-phosphate ketol-isomerase | beta-D-fructofuranose 6-phosphate(2-) <=> alpha-D-glucose 6-phosphate(2-) | intracellular | 5.3.1.9 | BRE_736 or MetaCyc_GJIA_736_MONOMER | -
MNXR6501_i: alpha-D-Glucose 6-phosphate ketol-isomerase | alpha-D-glucose 6-phosphate(2-) <=> beta-D-glucose 6-phosphate(2-) | intracellular | 5.1.3.15, 5.3.1.9 | BRE_736 | -
MNXR2456_i: D-glucose-6-phosphate:NADP+ 1-oxidoreductase | H(+) + 6-O-phosphono-D-glucono-1,5-lactone + NADPH <=> NADP(+) + beta-D-glucose 6-phosphate(2-) | intracellular | 1.1.1.49 | BRE_643 or MetaCyc_GJIA_643_MONOMER | -
MNXR2793_i: 6-phospho-D-gluconate:NADP+ 2-oxidoreductase (decarboxylating) | CO(2) + D-ribulose 5-phosphate(2-) + NADPH <=> 6-phosphonatooxy-D-gluconate + NADP(+) | intracellular | 1.1.1.-, 1.1.1.44 | BRE_566 or MetaCyc_GJIA_566_MONOMER | -
MNXR4190_i: 6-Phospho-D-glucono-1,5-lactone lactonohydrolase | H2O + 6-O-phosphono-D-glucono-1,5-lactone <=> H(+) + 6-phosphonatooxy-D-gluconate | intracellular | 3.1.1.31 | BRE_222 or MetaCyc_GJIA_222_MONOMER | -
MNXR39683_i: D-Fructose-1,6-bisphosphate 1-phosphohydrolase | H2O + D-fructofuranose 1,6-bisphosphate(4-) <=> beta-D-fructofuranose 6-phosphate(2-) + phosphate | intracellular | 3.1.3.11 | BRE_733 | -
MNXR39702_i: ADP:D-fructose-6-phosphate 1-phosphotransferase | H(+) + AMP + D-fructofuranose 1,6-bisphosphate(4-) <=> ADP + beta-D-fructofuranose 6-phosphate(2-) | intracellular | 2.7.1.146 | BRE_733 | -
MNXR55861_i: ATP:D-ribose-5-phosphate diphosphotransferase | H(+) + AMP + 5-phosphoribosyl diphosphate <=> ATP + D-ribose 5-phosphate | intracellular | 2.7.6.1 | BRE_549 or MetaCyc_GJIA_549_MONOMER | -
MNXR55894_i: D-ribose-5-phosphate aldose-ketose-isomerase | D-ribulose 5-phosphate(2-) <=> D-ribose 5-phosphate | intracellular | 5.3.1.20, 5.3.1.6 | BRE_663 or MetaCyc_GJIA_663_MONOMER | -